MapMan bin: External stimuli response > light > red/far red light > substrate adaptor module of CUL4-DDB1 ubiquitin ligase complex > component COP1
Species: Selaginella moellendorffii
Database: MapMan bin assignment (PLAZA 5.0)
Identifier: 26.1.1.3.1
Parent bin: External stimuli response > light > red/far red light > substrate adaptor module of CUL4-DDB1 ubiquitin ligase complex

Genes assigned to this bin (2):
- SMO115G0171
- SMO358G0162
